Organism: Zea mays

Inferred computationally, by protein orthology, from the curated rice pathway; names of forms and residue numbers follow that pathway's proteins.

Steps (the source gives no order):

1. 4,8,13-trimethylhexadeca-heptaenedial biosynthesis from lycopene
Inputs: trans-lycopene + O2
Outputs: pseudoionone + 4,8,13-trimethylhexadeca-heptaenedial
Takes place in: plastid stroma
Where:
  trans-lycopene = lycopene

2. 4,9,13-trimethyltetradeca-2,4,6,8,10,12-hexaene-1,14-dial biosynthesis from lycopene
Inputs: trans-lycopene + O2
Outputs: pseudoionone + 4,9,13-trimethyltetradeca-2,4,6,8,10,12-hexaene-1,14-dial
Takes place in: plastid stroma

3. 4,9-dimethyldodeca-2,4,6,8,10-pentaene-1,12-dial biosynthesis from lycopene
Inputs: trans-lycopene + O2
Outputs: pseudoionone + 4,9-dimethyldodeca-2,4,6,8,10-pentaene-1,12-dial
Takes place in: plastid stroma
Catalyst: LOC732715 [cytosol], carotenoid dioxygenase activity
Where:
  4,9-dimethyldodeca-2,4,6,8,10-pentaene-1,12-dial = 4,9-dimethyldodeca-2,4,6,8,10-pentaenedial

Participating genes (1): LOC732715

Pathway: Lycopene catabolism
Plant Reactome R-ZMA-9609352; GO: lycopene catabolic process (GO:1901176)

Part of: Secondary metabolism